Galactose metabolism - Mycolicibacterium smegmatis MC2 155
KEGG pathway msm00052
Organism: Mycolicibacterium smegmatis MC2 155 (Prokaryotes > Bacteria > Actinomycetota > Mycolicibacterium)
The steps and any description are KEGG's general ones. This genome's genes are matched to them by orthology.
Class: Metabolism > Carbohydrate metabolism

Galactose degradation, Leloir pathway, galactose => alpha-D-glucose-1P (module M00632, complete in this genome)
Step 1: D-Galactose => alpha-D-Galactose. Reaction R10619. No gene is listed for this step.
Step 2: alpha-D-Galactose => alpha-D-Galactose 1-phosphate. ATP + alpha-D-Galactose <=> ADP + alpha-D-Galactose 1-phosphate (R01092, EC 2.7.1.6). Catalysed by galactokinase: galK (MSMEG_3692).
Step 3: alpha-D-Galactose 1-phosphate + UDP-glucose <=> UDP-alpha-D-galactose + D-Glucose 1-phosphate. UDP-glucose + alpha-D-Galactose 1-phosphate <=> D-Glucose 1-phosphate + UDP-alpha-D-galactose (R00955, EC 2.7.7.12). Catalysed by UDPglucose--hexose-1-phosphate uridylyltransferase: galT (MSMEG_3691).
Step 4: UDP-alpha-D-galactose <=> UDP-glucose. Reaction R00291. No gene is listed for this step.

Further reactions
* UDP-alpha-D-galactose <=> UDP-alpha-D-galactofuranose (R00505, EC 5.4.99.9). Catalysed by UDP-galactopyranose mutase: glf (MSMEG_6404).
* D-Tagatose 6-phosphate <=> D-Tagatose 1,6-bisphosphate. D-Tagatose 6-phosphate + ATP <=> D-Tagatose 1,6-bisphosphate + ADP (R03236, EC 2.7.1.11). Catalysed by 6-phosphofructokinase 2: MSMEG_3947.
* D-Tagatose 6-phosphate <=> D-Tagatose 1,6-bisphosphate. CTP + D-Tagatose 6-phosphate <=> CDP + D-Tagatose 1,6-bisphosphate (R03237, EC 2.7.1.11). Catalysed by 6-phosphofructokinase 2: MSMEG_3947.
* D-Tagatose 6-phosphate <=> D-Tagatose 1,6-bisphosphate. UTP + D-Tagatose 6-phosphate <=> UDP + D-Tagatose 1,6-bisphosphate (R03238, EC 2.7.1.11). Catalysed by 6-phosphofructokinase 2: MSMEG_3947.
* D-Tagatose 6-phosphate <=> D-Tagatose 1,6-bisphosphate. ITP + D-Tagatose 6-phosphate <=> IDP + D-Tagatose 1,6-bisphosphate (R03239, EC 2.7.1.11). Catalysed by 6-phosphofructokinase 2: MSMEG_3947.
* D-Galactose <=> D-Tagatose (R13545, EC 5.3.1.4). Catalysed by L-arabinose isomerase: araA (MSMEG_1715).
* alpha-D-Galactosyl-(1->3)-1D-myo-inositol <=> D-Galactose + myo-Inositol. alpha-D-Galactosyl-(1->3)-1D-myo-inositol + H2O <=> myo-Inositol + D-Galactose (R01194, EC 3.2.1.22). Catalysed by alpha-galactosidase: MSMEG_0514.
* Raffinose => Sucrose. Raffinose + H2O <=> D-Galactose + Sucrose (R01103, EC 3.2.1.22). Catalysed by alpha-galactosidase: MSMEG_0514.
* Melibiose => D-Galactose + D-Glucose. Melibiose + H2O <=> D-Galactose + D-Glucose (R01101, EC 3.2.1.22). Catalysed by alpha-galactosidase: MSMEG_0514.
* Stachyose => D-Galactose + Raffinose. Stachyose + H2O <=> Raffinose + D-Galactose (R03634, EC 3.2.1.22). Catalysed by alpha-galactosidase: MSMEG_0514.
* D-Gal alpha 1->6D-Gal alpha 1->6D-Glucose => Melibiose + D-Galactose. D-Gal alpha 1->6D-Gal alpha 1->6D-Glucose + H2O <=> D-Galactose + Melibiose (R05549, EC 3.2.1.22). Catalysed by alpha-galactosidase: MSMEG_0514.
* D-Glucose 1-phosphate <=> UDP-glucose. UTP + D-Glucose 1-phosphate <=> Diphosphate + UDP-glucose (R00289, EC 2.7.7.9). Catalysed by UTP--glucose-1-phosphate uridylyltransferase: galU (MSMEG_5471).
* D-Glucose 1-phosphate <=> alpha-D-Glucose 6-phosphate (R00959, EC 5.4.2.2). Catalysed by phosphoglucomutase: pgm (MSMEG_2136).
* 3-beta-D-Galactosyl-sn-glycerol <=> Glycerol + D-Galactose. 3-beta-D-Galactosyl-sn-glycerol + H2O <=> D-Galactose + Glycerol (R01104, EC 3.2.1.22). Catalysed by alpha-galactosidase: MSMEG_0514.
* Epimelibiose <=> D-Mannose + D-Galactose. Epimelibiose + H2O <=> D-Mannose + D-Galactose (R01329, EC 3.2.1.22). Catalysed by alpha-galactosidase: MSMEG_0514.
* Melibiitol <=> D-Sorbitol + D-Galactose. Melibiitol + H2O <=> D-Sorbitol + D-Galactose (R02926, EC 3.2.1.22). Catalysed by alpha-galactosidase: MSMEG_0514.

Other genes on the map
* MSMEG_0510
* MSMEG_0511
* MSMEG_0717
* MSMEG_0898
* MSMEG_0946
* MSMEG_1363
* MSMEG_4696
* MSMEG_5985
* MSMEG_6142
* MSMEG_6175
* MSMEG_6176
* MSMEG_6177

Modules complete in this genome
* Galactonate degradation, De Ley-Doudoroff pathway, galactonate => glycerate-3P (M00552)
* Galactose degradation, Leloir pathway, galactose => alpha-D-glucose-1P (M00632)
* UDP-Gal biosynthesis, Gal => UDP-Gal (M00554)
* UDP-Galf biosynthesis, UDP-Glc => UDP-Galf (M01004)
